Vesicle trafficking > exocytic trafficking > secretory vesicle trafficking > ECHIDNA-YIP trafficking complex > component ECHIDNA
Tarenaya hassleriana, MapMan bin assignment (PLAZA 5.0)

Identifier: 22.5.3.2.1
Parent bin: Vesicle trafficking > exocytic trafficking > secretory vesicle trafficking > ECHIDNA-YIP trafficking complex

Genes assigned to this bin (2):
- THA.LOC104816856
- THA.LOC104820547
